One subsystem of EMBL GEMs Insolitispirillum peregrinum DSM 11589, a genome-scale metabolic model of Insolitispirillum peregrinum DSM 11589: 11 reactions and 21 genes.
The model file names no subsystems; reactions are grouped by the subsystem or pathway that their identifiers have in BiGG, VMH, KEGG or MetaCyc, so a group may be only a fragment of its pathway.

1. Alanyl aminopeptidase (cys-gly), EC 3.4.13.18
   Cys-Gly + H2O => L-Cysteine + Glycine  (cytosol)
   Genes: WP_076399243.1 or WP_076399895.1

2. Cysteine synthase  Thiosulfate, EC 2.5.1.47, 2.5.1.49, 4.2.99.8
   O-Acetyl-L-serine + Reduced thioredoxin + Thiosulfate <=> Acetate + L-Cysteine + H+ + Sulfite + Oxidized thioredoxin  (cytosol)

3. Cysteine Desulfhydrase, EC 4.4.1.8
   L-Cysteine + H2O => Hydrogen sulfide + Ammonium + Pyruvate  (cytosol)
   Genes: WP_076401139.1 or WP_076401491.1

4. Cysteine synthase, EC 2.5.1.65
   O-Acetyl-L-serine + Hydrogen sulfide => Acetate + L-Cysteine + H+  (cytosol)
   Genes: WP_076398340.1 or WP_076398701.1 or WP_076399540.1 or WP_076401731.1

5. Sulfate adenyltransferase, EC 2.7.7.4
   ATP + GTP + H2O + Sulfate => Adenosine 5'-phosphosulfate + GDP + Phosphate + Diphosphate  (cytosol)
   Genes: WP_076399491.1 or (WP_076400463.1 and WP_076401013.1)

6. Adenylyl-sulfate kinase, EC 2.7.1.25
   Adenosine 5'-phosphosulfate + ATP => ADP + H+ + 3'-Phosphoadenylyl sulfate  (cytosol)
   Genes: WP_084195002.1

7. Phosphoadenylyl-sulfate reductase (thioredoxin), EC 1.8.4.8
   3'-Phosphoadenylyl sulfate + Reduced thioredoxin => 2 H+ + Adenosine 3',5'-bisphosphate + Sulfite + Oxidized thioredoxin  (cytosol)
   Genes: WP_076398334.1 or WP_076399026.1 or WP_076399215.1

8. 3',5'-bisphosphate nucleotidase, EC 3.1.3.7
   H2O + Adenosine 3',5'-bisphosphate => AMP + Phosphate  (cytosol)
   Genes: WP_076398747.1 or WP_076399651.1

9. Phosphoadenylyl-sulfate reductase (glutaredoxin), EC 1.8.4.8
   Glutaredoxin (reduced) + 3'-Phosphoadenylyl sulfate => Glutaredoxin (oxidized) + 2 H+ + Adenosine 3',5'-bisphosphate + Sulfite  (cytosol)
   Genes: WP_076400089.1 or WP_076402186.1

10. Serine O-acetyltransferase, EC 2.3.1.30
   Acetyl-CoA + L-Serine <=> O-Acetyl-L-serine + CoA  (cytosol)
   Genes: WP_084194954.1

11. O-acetyl-L-serine sulfhydrylase, EC 2.5.1.47
   O-Acetyl-L-serine + Thiosulfate => Acetate + S-Sulfo-L-cysteine  (cytosol)
   Genes: WP_084194864.1

Genes: WP_084195002.1, WP_076399243.1, WP_076399895.1, WP_076398747.1, WP_076399651.1, WP_076401139.1, WP_076401491.1, WP_076398340.1, WP_076398701.1, WP_076399540.1, WP_076401731.1, WP_076398334.1, WP_076399026.1, WP_076399215.1, WP_076400089.1, WP_076402186.1, WP_076399491.1, WP_076400463.1, WP_076401013.1, WP_084194954.1, WP_084194864.1

Subsystem: Cysteine Metabolism